NADH repair

Organism: Phyllostachys edulis
Source: MosobambooCyc enzyme list, placed on PMN pathways by enzyme name (computationally predicted pathway/genome database)

Identifier: PWY-6938
Pathway class: Generation of Precursor Metabolites and Energy
Evidence in the reference record: computational

Summary (from the reference record of this pathway):
Studies in the 1950's have shown that glyceraldehyde 3-phosphate dehydrogenase slowly catalyzes the formation of a hydrated form of NADH, called NADHX, from NADH [PMID 13174589]. The equilibrium of this hydration reaction is in favor (100/1) of the hydrated form [PMID 3061454], making the reaction virtually irreversible. In addition, NADHX can be formed spontaneously from NADH under slightly acidic conditions.

NADHX and NADPHX are inhibitors of several dehydrogenases [PMID 9851831] and it is thus important to eliminate them. This is achieved by the enzyme ATP-dependent NAD(P)H-hydrate dehydratase which has been originally described from yeast [Meinhart56]. Upon identification of the yeast enzyme it was found that homologs are found in the overwhelming majority of eukaryotes and prokaryotes. The human and yeast enzymes also accept (S)-NADPHX, with higher maximal activity [PMID 21994945].

Since both (R)-NADHX and (S)-NADHX are formed, but ATP-dependent NAD(P)H-hydrate dehydratase can only accept the S-form, the R form needs to be epimerized to the S-form before it can converted back to NADH. This is achieved by the enzyme NADHX epimerase [PMID 21994945].

While the two enzymes are encoded by two different genes in yeast and humans, in Escherichia coli a single bifunctional protein (encoded by the YjeF gene) is responsible for catalyzing both reactions. However, that protein differs from the eukaryotic proteins by using ADP rather than ATP to drive the dehydration reaction [PMID 21994945].

Steps:
1. NADH + H2O => (R)-NADHX (RXN-12754; spontaneous)
2. (R)-NADHX => (S)-NADHX (EC 5.1.99.6; RXN-12752)
   enzyme: NADHX epimerase, encoded by PH02Gene42143
3. NADH + H2O => (S)-NADHX (RXN-12753; spontaneous)
4. ATP + (S)-NADHX => H+ + phosphate + NADH + ADP (EC 4.2.1.93; 4.2.1.93-RXN)
   enzyme: ATP-dependent NADH-hydrate dehydratase, encoded by PH02Gene24480
   follows step 2

Genes (2): PH02Gene42143, PH02Gene24480
